Organism: Rattus norvegicus (translated from human by orthology)

Regulation collected from pathway and interaction resources:
- A0A8I5ZXN2 acts on [this gene product] [HPRD, PhosphoPoint; PMID 15761153]
- A0A0G2JSI8 regulates transcription of [this gene product] [HTRIdb; PMID 20610535]
- Foxp3 regulates transcription of [this gene product] [HTRIdb; PMID 20554955]
- Binding partners, no direction known: Cdc42 [HPRD, SPIKE; PMID 11672528, 16189514]; Ywhaz [HINT, IntAct, SPIKE; PMID 15161933, 33961781, 35271311]

Target: Srgap1
Identifier: F1M287